A KEGG organism pathway
Organism: Actinobacillus equuli subsp. equuli (Prokaryotes > Bacteria > other Gammaproteobacteria > Actinobacillus)
Derived from the reference map by orthology, which does not show that the pathway is active here.

[Reaction sequence 1]
1) Tetrahydrofolate <=> 5,10-Methylenetetrahydrofolate. 5,10-Methylenetetrahydrofolate + Glycine + H2O <=> Tetrahydrofolate + L-Serine (R00945, EC 2.1.2.1). Catalysed by glycine hydroxymethyltransferase: glyA (ACEE_01640).
2) 5,10-Methylenetetrahydrofolate <=> 5,10-Methenyltetrahydrofolate. 5,10-Methylenetetrahydrofolate + NADP+ <=> 5,10-Methenyltetrahydrofolate + NADPH (R01220, EC 1.5.1.5). Catalysed by methylenetetrahydrofolate dehydrogenase (NADP+) / methenyltetrahydrofolate cyclohydrolase: ACEE_02180.
3) 5,10-Methenyltetrahydrofolate <=> 10-Formyltetrahydrofolate. 5,10-Methenyltetrahydrofolate + H2O <=> 10-Formyltetrahydrofolate + H+ (R01655, EC 3.5.4.9). Catalysed by methylenetetrahydrofolate dehydrogenase (NADP+) / methenyltetrahydrofolate cyclohydrolase: ACEE_02180.
4) 10-Formyltetrahydrofolate <=> Tetrahydrofolate. Tetrahydrofolate + Formate + ATP <=> ADP + Orthophosphate + 10-Formyltetrahydrofolate (R00943, EC 6.3.4.3). Catalysed by formate--tetrahydrofolate ligase: ACEE_02735.

[Further reactions]
* 5,10-Methylenetetrahydrofolate <=> Dihydrofolate. dUMP + 5,10-Methylenetetrahydrofolate <=> Dihydrofolate + dTMP (R02101, EC 2.1.1.45). Catalysed by thymidylate synthase: ACEE_06765.
* Dihydrofolate <=> Tetrahydrofolate. Tetrahydrofolate + NAD+ <=> Dihydrofolate + NADH + H+ (R00936, EC 1.5.1.3). Catalysed by dihydrofolate reductase: ACEE_05530.
* Dihydrofolate <=> Tetrahydrofolate. Tetrahydrofolate + NADP+ <=> Dihydrofolate + NADPH + H+ (R00939, EC 1.5.1.3). Catalysed by dihydrofolate reductase: ACEE_05530.
* 5,10-Methylenetetrahydrofolate => 5-Methyltetrahydrofolate. 5-Methyltetrahydrofolate + NAD+ <=> 5,10-Methylenetetrahydrofolate + NADH + H+ (R07168, EC 1.5.1.54). Catalysed by methylenetetrahydrofolate reductase (NADH): metF (ACEE_04570).
* Folinic acid => 5,10-Methenyltetrahydrofolate. ATP + Folinic acid + H+ <=> ADP + Orthophosphate + 5,10-Methenyltetrahydrofolate (R02301, EC 6.3.3.2). Catalysed by 5-formyltetrahydrofolate cyclo-ligase: ACEE_06795.
* 10-Formyltetrahydrofolate => Tetrahydrofolate. L-Methionyl-tRNA + 10-Formyltetrahydrofolate <=> Tetrahydrofolate + N-Formylmethionyl-tRNA (R03940, EC 2.1.2.9). Catalysed by methionyl-tRNA formyltransferase: fmt (ACEE_10380).
* 10-Formyltetrahydrofolate <=> Tetrahydrofolate. 10-Formyltetrahydrofolate + 1-(5'-Phosphoribosyl)-5-amino-4-imidazolecarboxamide <=> Tetrahydrofolate + 1-(5'-Phosphoribosyl)-5-formamido-4-imidazolecarboxamide (R04560, EC 2.1.2.3). Catalysed by phosphoribosylaminoimidazolecarboxamide formyltransferase / IMP cyclohydrolase: purH (ACEE_01955).
* Folate => Tetrahydrofolate. Tetrahydrofolate + 2 NAD+ <=> Folate + 2 NADH + 2 H+ (R00937, EC 1.5.1.3). Catalysed by dihydrofolate reductase: ACEE_05530.
* Folate => Tetrahydrofolate. Tetrahydrofolate + 2 NADP+ <=> Folate + 2 NADPH + 2 H+ (R00940, EC 1.5.1.3). Catalysed by dihydrofolate reductase: ACEE_05530.
* Folate <=> Dihydrofolate. Dihydrofolate + NAD+ <=> Folate + NADH + H+ (R02235, EC 1.5.1.3). Catalysed by dihydrofolate reductase: ACEE_05530.
* Folate <=> Dihydrofolate. Dihydrofolate + NADP+ <=> Folate + NADPH + H+ (R02236, EC 1.5.1.3). Catalysed by dihydrofolate reductase: ACEE_05530.

The pathway described above: One carbon pool by folate - Actinobacillus equuli subsp. equuli
KEGG pathway aeu00670
Class: Metabolism > Metabolism of cofactors and vitamins

[Modules complete in this genome]
* Tetrahydrofolate biosynthesis, GTP => THF (M00126)
* C1-unit interconversion, prokaryotes (M00140)
